MapMan bin: Lipid metabolism > phytosterol biosynthesis > phytosterol C4-demethylation complex > scaffold protein component ERG28
Species: Lactuca sativa
Database: MapMan bin assignment (PLAZA 5.0)
Identifier: 5.5.2.5
Parent bin: Lipid metabolism > phytosterol biosynthesis > phytosterol C4-demethylation complex

Genes assigned to this bin (1):
- Lsat_1_v5_gn_5_111841
